# Pinene, camphor and geraniol degradation - Thermomonospora curvata
KEGG pathway tcu00907
Organism: Thermomonospora curvata (Prokaryotes > Bacteria > Actinomycetota > Thermomonospora)
Derived from the reference map by orthology, which does not show that the pathway is active here.
Class: Metabolism > Metabolism of terpenoids and polyketides

[Reactions]
3-Hydroxy-3-(4-methylpent-3-en-1-yl)glutaryl-CoA => 7-Methyl-3-oxo-6-octenoyl-CoA. 3-Hydroxy-3-(4-methylpent-3-en-1-yl)glutaryl-CoA <=> 7-Methyl-3-oxo-6-octenoyl-CoA + Acetate (R08090, EC 4.1.3.4). Catalysed by hydroxymethylglutaryl-CoA lyase: Tcur_0961, Tcur_1975.
7-Methyl-3-oxo-6-octenoyl-CoA => 5-Methylhex-4-enoyl-CoA. 7-Methyl-3-oxo-6-octenoyl-CoA + CoA <=> 5-Methylhex-4-enoyl-CoA + Acetyl-CoA (R08091, EC 2.3.1.16). Catalysed by acetyl-CoA acyltransferase: Tcur_1760.
(2E)-5-Methylhexa-2,4-dienoyl-CoA => 3-Hydroxy-5-methylhex-4-enoyl-CoA. (2E)-5-Methylhexa-2,4-dienoyl-CoA + H2O <=> 3-Hydroxy-5-methylhex-4-enoyl-CoA (R08093, EC 4.2.1.17). Catalysed by enoyl-CoA hydratase: Tcur_2497.
5-Methyl-3-oxo-4-hexenoyl-CoA => 3-Methylcrotonyl-CoA. 5-Methyl-3-oxo-4-hexenoyl-CoA + CoA <=> 3-Methylcrotonyl-CoA + Acetyl-CoA (R08095, EC 2.3.1.16). Catalysed by acetyl-CoA acyltransferase: Tcur_1760.
cis-2-Methyl-5-isopropylhexa-2,5-dienoyl-CoA => 3-Hydroxy-2,6-dimethyl-5-methylene-heptanoyl-CoA. cis-2-Methyl-5-isopropylhexa-2,5-dienoyl-CoA + H2O <=> 3-Hydroxy-2,6-dimethyl-5-methylene-heptanoyl-CoA (R06411, EC 4.2.1.17). Catalysed by enoyl-CoA hydratase: Tcur_2497.
trans-2-Methyl-5-isopropylhexa-2,5-dienoyl-CoA => 3-Hydroxy-2,6-dimethyl-5-methylene-heptanoyl-CoA. trans-2-Methyl-5-isopropylhexa-2,5-dienoyl-CoA + H2O <=> 3-Hydroxy-2,6-dimethyl-5-methylene-heptanoyl-CoA (R06412, EC 4.2.1.17). Catalysed by enoyl-CoA hydratase: Tcur_2497.
